Pathway: Folate biosynthesis - Cellulosilyticum sp. WCF-2
KEGG pathway cew00790
Organism: Cellulosilyticum sp. WCF-2 (Prokaryotes > Bacteria > Clostridia > Cellulosilyticum)
Genes are placed on KEGG's reference pathway by orthology. The organism may not use every step.
Class: Metabolism > Metabolism of cofactors and vitamins

## Reactions
- 7,8-Dihydroneopterin 3'-triphosphate => 7,8-Dihydroneopterin. 7,8-Dihydroneopterin 3'-triphosphate + 3 H2O <=> 7,8-Dihydroneopterin + 3 Orthophosphate (R04620, EC 3.1.3.1). Catalysed by alkaline phosphatase: EKH84_00715.
- Dihydropteroate => Dihydrofolate. ATP + Dihydropteroate + L-Glutamate <=> ADP + Orthophosphate + Dihydrofolate (R02237, EC 6.3.2.12, 6.3.2.17). Catalysed by dihydrofolate synthase / folylpolyglutamate synthase: EKH84_00750, EKH84_09815.
- Dihydrofolate <=> Tetrahydrofolate. Tetrahydrofolate + NAD+ <=> Dihydrofolate + NADH + H+ (R00936, EC 1.5.1.3). Catalysed by dihydrofolate reductase: EKH84_06360.
- Dihydrofolate <=> Tetrahydrofolate. Tetrahydrofolate + NADP+ <=> Dihydrofolate + NADPH + H+ (R00939, EC 1.5.1.3). Catalysed by dihydrofolate reductase: EKH84_06360.
- GTP => 2,5-Diamino-6-(5-phospho-D-ribosylamino)pyrimidin-4(3H)-one. GTP + 4 H2O <=> Formate + 2,5-Diamino-6-(5-phospho-D-ribosylamino)pyrimidin-4(3H)-one + 2 Orthophosphate (R00425, EC 3.5.4.25). Catalysed by 3,4-dihydroxy 2-butanone 4-phosphate synthase / GTP cyclohydrolase II: EKH84_16385.
- 7-Carboxy-7-carbaguanine => 7-Cyano-7-carbaguanine. 2 ATP + Ammonia + 7-Carboxy-7-carbaguanine <=> 2 AMP + 2 Diphosphate + 7-Cyano-7-carbaguanine (R09978, EC 6.3.4.20). Catalysed by 7-cyano-7-deazaguanine synthase: queC (EKH84_20915).
- 7-Cyano-7-carbaguanine => 7-Aminomethyl-7-carbaguanine. 7-Aminomethyl-7-carbaguanine + 2 NADP+ <=> 7-Cyano-7-carbaguanine + 2 NADPH + 2 H+ (R07605, EC 1.7.1.13). Catalysed by 7-cyano-7-deazaguanine reductase: queF (EKH84_20910).
- Molybdopterin => Adenylated molybdopterin. ATP + Molybdopterin <=> Diphosphate + Adenylated molybdopterin (R09726, EC 2.7.7.75). Catalysed by molybdopterin adenylyltransferase: EKH84_15790.
- 4-(beta-D-Ribofuranosyl)aniline 5'-phosphate + 6-Hydroxymethyl-7,8-dihydropterin diphosphate => N-[(7,8-Dihydropterin-6-yl)methyl]-4-(beta-D-ribofuranosyl)aniline 5'-phosphate. 6-Hydroxymethyl-7,8-dihydropterin diphosphate + 4-(beta-D-Ribofuranosyl)aniline 5'-phosphate <=> N-[(7,8-Dihydropterin-6-yl)methyl]-4-(beta-D-ribofuranosyl)aniline 5'-phosphate + Diphosphate (R10339, EC 2.5.1.105). Catalysed by 7,8-dihydropterin-6-yl-methyl-4-(beta-D-ribofuranosyl)aminobenzene 5'-phosphate synthase: EKH84_05030.
- Dihydrofolate <=> Folate. Dihydrofolate + NAD+ <=> Folate + NADH + H+ (R02235, EC 1.5.1.3). Catalysed by dihydrofolate reductase: EKH84_06360.
- Folate => Tetrahydrofolate. Tetrahydrofolate + 2 NAD+ <=> Folate + 2 NADH + 2 H+ (R00937, EC 1.5.1.3). Catalysed by dihydrofolate reductase: EKH84_06360.
- Tetrahydrofolate <=> THF-L-glutamate. ATP + Tetrahydrofolate + L-Glutamate <=> ADP + Orthophosphate + THF-L-glutamate (R00942, EC 6.3.2.17). Catalysed by dihydrofolate synthase / folylpolyglutamate synthase: EKH84_00750, EKH84_09815.
- Folate => Tetrahydrofolate. Tetrahydrofolate + 2 NADP+ <=> Folate + 2 NADPH + 2 H+ (R00940, EC 1.5.1.3). Catalysed by dihydrofolate reductase: EKH84_06360.
- Dihydrofolate <=> Folate. Dihydrofolate + NADP+ <=> Folate + NADPH + H+ (R02236, EC 1.5.1.3). Catalysed by dihydrofolate reductase: EKH84_06360.
- 7,8-Dihydrobiopterin => Tetrahydrobiopterin. Tetrahydrobiopterin + NADP+ <=> 7,8-Dihydrobiopterin + NADPH + H+ (R11765, EC 1.5.1.3). Catalysed by dihydrofolate reductase: EKH84_06360.
- THF-polyglutamate <=> THF-polyglutamate. ATP + THF-polyglutamate(n) + L-Glutamate <=> ADP + Orthophosphate + THF-polyglutamate(n+1) (R04241, EC 6.3.2.17). Catalysed by dihydrofolate synthase / folylpolyglutamate synthase: EKH84_00750, EKH84_09815.

## Compounds on the reference map, across all species
GTP; Tetrahydrofolate; 5-Phospho-alpha-D-ribose 1-diphosphate; 4-Hydroxybenzoate; Chorismate; Glycolaldehyde; Dihydrobiopterin; Tetrahydrobiopterin; Dihydrofolate; Folate; 4-Aminobenzoate; Sepiapterin; Dihydropteroate; 5,6,7,8-Tetrahydromethanopterin; 6-(Hydroxymethyl)-7,8-dihydropterin; 2,5-Diamino-6-(5-phospho-D-ribosylamino)pyrimidin-4(3H)-one; Pyrimidodiazepine; 7,8-Dihydrobiopterin; THF-polyglutamate; 6-Pyruvoyltetrahydropterin; 6-Lactoyl-5,6,7,8-tetrahydropterin; 6-Hydroxymethyl-7,8-dihydropterin diphosphate; 7,8-Dihydroneopterin; 7,8-Dihydroneopterin 3'-triphosphate; Formamidopyrimidine nucleoside triphosphate; 2,5-Diaminopyrimidine nucleoside triphosphate; Molybdopterin; Dihydroneopterin phosphate; Neopterin; 7,8-Dihydromethanopterin; 2,5-Diamino-6-(5'-triphosphoryl-3',4'-trihydroxy-2'-oxopentyl)-amino-4-oxopyrimidine; Biopterin; THF-L-glutamate; 4-Amino-4-deoxychorismate; 4a-Hydroxytetrahydrobiopterin; 7-Cyano-7-carbaguanine; 7-Aminomethyl-7-carbaguanine; Molybdoenzyme molybdenum cofactor; Precursor Z; Tetrahydrosarcinapterin; Adenylated molybdopterin; Guanylyl molybdenum cofactor; 6-Carboxy-5,6,7,8-tetrahydropterin; 7-Carboxy-7-carbaguanine; L-threo-Tetrahydrobiopterin; 4-(beta-D-Ribofuranosyl)aniline 5'-phosphate; N-[(7,8-Dihydropterin-6-yl)methyl]-4-(beta-D-ribofuranosyl)aniline 5'-phosphate; 7,8-Dihydroneopterin 2'-phosphate; 7,8-Dihydroneopterin 2',3'-cyclic phosphate; 5,6,7,8-Tetrahydromonapterin; 7,8-Dihydromonapterin; 7,8-Dihydroxanthopterin; 7,8-Dihydromonapterin 3'-triphosphate; 4-(beta-D-Ribofuranosyl)phenol 5'-phosphate; (8S)-3',8-Cyclo-7,8-dihydroguanosine 5'-triphosphate; Cytidylyl molybdenum cofactor; Thio-molybdenum cofactor; 6-(1'-Hydroxy-2'-oxopropyl)-tetrahydropterin

## Related pathways
- Purine metabolism; Benzoate degradation; Phenylalanine, tyrosine and tryptophan biosynthesis; One carbon pool by folate; Methane metabolism
